A pathway in Sus scrofa.

Interactions:
- HSPB11:IFT27 complex stimulates Transport of Gli2 to tip of cilium
- HSPB11:IFT27 complex binds (SMO, PTCH1, GPR161)
- (SMO, PTCH1, GPR161) leads to Removal of Smo Ptch1 and GPR161 from cilium
- BLOC-1 (BLOC1S6:DTNBP1:BLOC1S4:BLOC1S1:SNAPIN complex) leads to Transport of polycystin-2 and trafficks proteins (PMID 28576874)
- BLOC-1 (BLOC1S6:DTNBP1:BLOC1S4:BLOC1S1:SNAPIN complex) stimulates GPCRs sorting (PMID 20174469)
- CEP19 binds RABL2A (LOC110260809) (PMID 28428259)
- RABL2A (LOC110260809) binds IFT81:IFT74 complex (PMID 23990561)
- RABL2A (LOC110260809) binds IFT172 (PMID 31587445)
- RABL2A (LOC110260809) binds IFT27 (PMID 25446516)
- IFT81:IFT74 complex stimulates Tubulin transport
- IFT172 leads to Plays roles in primary cilia formation and function, and also in Shh signaling and Gli3 repressor activity (dashed line; Function not very well understood.)
- PIFO leads to Regulation of Smo ciliary translocation and Hh signaling
- CART complex (MYO5B:ACTN4 complex) leads to Recycling of endosomes
- DNM3 is converted to DNM3
- DNM3 catalyses Membrane fission (PMID 27670760)
- In case of serum-starvation stimulates (RFX1, RFX3, RFX2)
- ALMS1 -> ALMS1 (transcription/translation) (stimulated by (RFX1, RFX3, RFX2); PMID 20381594, 30421101)
- ALMS1 binds CEP192 (SEH1L) (PMID 30421101)
- ALMS1 binds RABL2A (LOC110260809) (dashed line; This interaction has no back-up reference, so this interaction is purely potential; PMID 30421101)
- ALMS1 binds DTNBP1 (dashed line; This interaction has no back-up reference, so this interaction is purely potential; PMID 30421101)
- ALMS1 binds GPRASP2 (dashed line; This interaction has no back-up reference, so this interaction is purely potential; PMID 30421101)
- ALMS1 binds ACTN4 (PMID 22693585, 30421101)
- ALMS1 binds RILPL1 (dashed line; This interaction has no back-up reference, so this interaction is purely potential; PMID 22693585)
- ALMS1 binds RNA polymerase II (PMID 22199231)
- ALMS1 binds DNM3 (dashed line; This interaction has no back-up reference, so this interaction is purely potential; PMID 30421101)
- ALMS1 binds VCPIP1 (dashed line; This interaction has no back-up reference, so this interaction is purely potential; PMID 30421101)
- ALMS1 binds TFDP2 (dashed line; This interaction has no back-up reference, so this interaction is purely potential; PMID 30421101)
- CEP192 (SEH1L) binds TUBG1 (PMID 24971877)
- CEP192 (SEH1L) leads to Nucleation of centrosomal microtubules (PMID 17980596)
- TUBG1 leads to Recruiting to centrosome
- GPRASP2 leads to Regulation of Smo ciliary translocation and Hh signaling (PMID 26901434)
- RILPL1 leads to Mediates endosomal trafficking
- RNA polymerase II leads to Important for sustaining transcriptional activity of RNAPII
- VCPIP1 binds VCP:NSFL1C:STX5 complex (PMID 12473691)
- VCP:NSFL1C:STX5 complex is converted to VCPIP1:VCP:NSFL1C complex
- VCP:NSFL1C:STX5 complex is converted to STX5
- VCPIP1:VCP:NSFL1C complex stimulates Membrane fusion
- TFDP2 binds E2F4 (PMID 16418725)
- E2F4 leads to Regulates target genes and transcription of those genes

Genes and proteins (33): BLOC1S6, DNM3, VCPIP1, VCP, GPRASP2, NSFL1C, STX5, RFX1, TFDP2, PIFO, E2F4, IFT172, SMO, SEH1L, RFX3, DTNBP1, IFT81, PTCH1, MYO5B, RILPL1, ALMS1, RFX2, IFT74, CEP19, ACTN4, TUBG1, GPR161, LOC110260809, HSPB11, IFT27, BLOC1S4, BLOC1S1, SNAPIN

Pathway name: Alstrom syndrome
Sus scrofa pathway, WikiPathways WP5202
This pathway was inferred from Homo sapiens pathway WP5202.gpml (WP5202_r141250) with a 97.0% conversion rate.
Classified as: Alstrom syndrome; disease pathway

Alström syndrome is a rare autosomal recessive genetic disorder. This pathway describes the central rule of ALMS1 of which a mutation is causing the syndrome.

Diagram labels: Functions associated with microtubules and cytoskeleton; Functions associated with endosomes; Functions associated transcription of ALMS1 and how ALMS1 influences transcription of other genes; Functions associated with membrane
Notes on components:
- VCP: In literature described as p97
- NSFL1C: In literature described as p47
- STX5: Syntaxin-5, a SNARE protein
- TFDP2: In the reference it was mentioned TFDP3, but the human equivalent is TFDP2.
- HSPB11: Found in mice, this is called 'IFT25'
References:
- Eguether T et al. (2014) IFT27 links the BBSome to IFT for maintenance of the ciliary signaling compartment. Dev Cell. PMID 25446516
- Marley A et al. (2010) Dysbindin promotes the post-endocytic sorting of G protein-coupled receptors to lysosomes. PLoS One. PMID 20174469
- Möller A et al. (2012) Proteomic analysis of mitotic RNA polymerase II reveals novel interactors and association with proteins dysfunctional in disease. Mol Cell Proteomics. PMID 22199231
- Gomez-Ferreria MA et al. (2007) Human Cep192 is required for mitotic centrosome and spindle assembly. Curr Biol. PMID 17980596
- Collin GB et al. (2012) The Alström syndrome protein, ALMS1, interacts with α-actinin and components of the endosome recycling pathway. PLoS One. PMID 22693585
- Yamada M et al. (2019) IFT172 as the 19th gene causative of oral-facial-digital syndrome. Am J Med Genet A. PMID 31587445
- Hearn T (2019) ALMS1 and Alström syndrome: a recessive form of metabolic, neurosensory and cardiac deficits. J Mol Med (Berl). PMID 30421101
- Bhogaraju S et al. (2013) Molecular basis of tubulin transport within the cilium by IFT74 and IFT81. Science. PMID 23990561
- Purvis TL et al. (2010) Transcriptional regulation of the Alström syndrome gene ALMS1 by members of the RFX family and Sp1. Gene. PMID 20381594
- Antonny B et al. (2016) Membrane fission by dynamin: what we know and what we need to know. EMBO J. PMID 27670760
- Jung B et al. (2016) Pitchfork and Gprasp2 Target Smoothened to the Primary Cilium for Hedgehog Pathway Activation. PLoS One. PMID 26901434
- Milton A et al. (2006) A functionally distinct member of the DP family of E2F subunits. Oncogene. PMID 16418725
- Xie Y et al. (2020) ARHGEF12 regulates erythropoiesis and is involved in erythroid regeneration after chemotherapy in acute lymphoblastic leukemia patients. Haematologica. PMID 31467124
- Monis WJ et al. (2017) BLOC-1 is required for selective membrane protein trafficking from endosomes to primary cilia. J Cell Biol. PMID 28576874
- Uchiyama K et al. (2002) VCIP135, a novel essential factor for p97/p47-mediated membrane fusion, is required for Golgi and ER assembly in vivo. J Cell Biol. PMID 12473691
- Nishijima Y et al. (2017) RABL2 interacts with the intraflagellar transport-B complex and CEP19 and participates in ciliary assembly. Mol Biol Cell. PMID 28428259
- Springelkamp H et al. (2015) ARHGEF12 influences the risk of glaucoma by increasing intraocular pressure. Hum Mol Genet. PMID 25637523
- O'Rourke BP et al. (2014) Cep192 controls the balance of centrosome and non-centrosomal microtubules during interphase. PLoS One. PMID 24971877